EMBL GEMs Defluviitoga tunisiensis: Histidine metabolism
Organism: Defluviitoga tunisiensis
13 reactions and 12 genes.
The model file names no subsystems; reactions are grouped by the subsystem or pathway that their identifiers have in BiGG, VMH, KEGG or MetaCyc, so a group may be only a fragment of its pathway.

1. Imidazoleglycerol-phosphate dehydratase, EC 4.2.1.19
   D-erythro-1-(Imidazol-4-yl)glycerol 3-phosphate -> H2O + 3-(Imidazol-4-yl)-2-oxopropyl phosphate  (cytosol)
   Genes: hisB

2. Histidinol-phosphate transaminase, EC 2.6.1.9
   L-Glutamate + 3-(Imidazol-4-yl)-2-oxopropyl phosphate -> 2-Oxoglutarate + L-Histidinol phosphate  (cytosol)
   Genes: hisC

3. Histidinol-phosphatase, EC 3.1.3.15
   H2O + L-Histidinol phosphate -> L-Histidinol + Phosphate  (cytosol)

4. Histidinol dehydrogenase, EC 1.1.1.23
   H2O + L-Histidinol + 2 NAD+ -> 3 H+ + L-Histidine + 2 NADH  (cytosol)
   Genes: WP_045087556.1

5. Histidase r, EC 4.3.1.3
   L-Histidine -> Ammonium + Urocanate  (cytosol)
   Genes: WP_045088044.1

6. Urocanase, EC 4.2.1.49
   H2O + Urocanate -> 4-Imidazolone-5-propanoate  (cytosol)
   Genes: WP_045088045.1

7. Imidazolonepropionase, EC 3.5.2.7
   H2O + 4-Imidazolone-5-propanoate -> H+ + N-Formimidoyl-L-glutamate  (cytosol)
   Genes: iadA or WP_045088047.1 or WP_045088728.1

8. N-Formyl-L-glutamate amidohydrolase, EC 3.5.1.68
   H2O + N-Formyl-L-glutamate -> Formate + L-Glutamate + 2 H+  (cytosol)

9. Phosphoribosylpyrophosphate synthetase, EC 2.7.6.1
   ATP + Alpha-D-Ribose 5-phosphate <-> AMP + H+ + 5-Phospho-alpha-D-ribose 1-diphosphate  (cytosol)
   Genes: WP_045088338.1

10. ATP phosphoribosyltransferase, EC 2.4.2.17
   ATP + 5-Phospho-alpha-D-ribose 1-diphosphate -> Diphosphate + 1-(5-Phosphoribosyl)-ATP  (cytosol)
   Genes: WP_045087555.1

11. Phosphoribosyl-ATP pyrophosphatase, EC 3.6.1.31
   H2O + 1-(5-Phosphoribosyl)-ATP -> H+ + Diphosphate + 1-(5-Phosphoribosyl)-AMP  (cytosol)
   Genes: hisIE

12. Phosphoribosyl-AMP cyclohydrolase, EC 3.5.4.19
   H2O + 1-(5-Phosphoribosyl)-AMP -> 1-(5-Phosphoribosyl)-5-[(5-phosphoribosylamino)methylideneamino]imidazole-4-carboxamide  (cytosol)
   Genes: hisIE

13. 1-(5-phosphoribosyl)-5-[(5-phosphoribosylamino)methylideneamino)imidazole-4-carboxamide isomerase, EC 5.3.1.16
   1-(5-Phosphoribosyl)-5-[(5-phosphoribosylamino)methylideneamino]imidazole-4-carboxamide <-> 5-[(5-phospho-1-deoxyribulos-1-ylamino)methylideneamino]-1-(5-phosphoribosyl)imidazole-4-carboxamide  (cytosol)
   Genes: hisA